MapMan bin: Cell wall organisation > cell wall proteins
Species: Oryza sativa Japonica Group
Database: MapMan bin assignment (MapMan store resource 541)
Identifier: 21.4
Parent bin: Cell wall organisation
Child terms with annotated genes: Cell wall organisation > cell wall proteins > hydroxyproline-rich glycoprotein activities (70); Cell wall organisation > cell wall proteins > expansin activities (39)

Cell wall organisation > cell wall proteins > hydroxyproline-rich glycoprotein activities (70):
- LOC107275617 (fasciclin-like arabinogalactan protein 14)
- LOC107275810 (hydroxyproline O-galactosyltransferase HPGT3)
- LOC107276423 (hydroxyproline O-galactosyltransferase GALT2)
- LOC4324060 (fasciclin-like arabinogalactan protein 11)
- LOC4325021 (peptidyl serine alpha-galactosyltransferase)
- LOC4325171 (hydroxyproline O-arabinosyltransferase NOD3)
- LOC4325349 (leucine-rich repeat extensin-like protein 3)
- LOC4326290 (pollen-specific leucine-rich repeat extensin-like protein 4)
- LOC4326326 (fasciclin-like arabinogalactan protein 11)
- LOC4326385 (leucine-rich repeat extensin-like protein 4)
- LOC4326536 (classical arabinogalactan protein 26)
- LOC4326981 (hydroxyproline O-galactosyltransferase GALT3)
- LOC4327395 (fasciclin-like arabinogalactan protein 4)
- LOC4328242 (leucine-rich repeat extensin-like protein 7)
- LOC4329121 (fasciclin-like arabinogalactan protein 6)
- LOC4329299 (fasciclin-like arabinogalactan protein 3)
- LOC4330588 (fasciclin-like arabinogalactan protein 1)
- LOC4331484 (fasciclin-like arabinogalactan protein 10)
- LOC4331741 (non-specific lipid transfer protein GPI-anchored 14)
- LOC4331790 (probable glucuronoxylan glucuronosyltransferase F8H)
- LOC4331916 (non-specific lipid-transfer protein-like protein At2g13820)
- LOC4332695 (non-specific lipid transfer protein GPI-anchored 2)
- LOC4333340 (arabinosyltransferase XEG113)
- LOC4333524 (leucine-rich repeat extensin-like protein 6)
- LOC4334367 (fasciclin-like arabinogalactan protein 16)
- LOC4334368 (fasciclin-like arabinogalactan protein 16)
- LOC4334399 (non-specific lipid transfer protein GPI-anchored 5)
- LOC4334401 (non-specific lipid transfer protein GPI-anchored 26)
- LOC4334413 (leucine-rich repeat extensin-like protein 6)
- LOC4334478 (hydroxyproline O-galactosyltransferase GALT6)
- LOC4334481 (hydroxyproline O-galactosyltransferase GALT6)
- LOC4334484 (non-specific lipid transfer protein GPI-anchored 14)
- LOC4334811 (predicted GPI-anchored protein 58)
- LOC4336127 (fasciclin-like arabinogalactan protein 7)
- LOC4336128 (fasciclin-like arabinogalactan protein 7)
- LOC4336730 (fasciclin-like arabinogalactan protein 8)
- LOC4337901 (fasciclin-like arabinogalactan protein 11)
- LOC4337979 (leucine-rich repeat extensin-like protein 4)
- LOC4338656 (hydroxyproline O-arabinosyltransferase NOD3)
- LOC4339010 (fasciclin-like arabinogalactan protein 4)
- LOC4339156 (non-specific lipid transfer protein GPI-anchored 12)
- LOC4339617 (fasciclin-like arabinogalactan protein 13)
- LOC4340286 (hydroxyproline O-galactosyltransferase HPGT3)
- LOC4340306 (hydroxyproline O-arabinosyltransferase 1)
- LOC4341720 (fasciclin-like arabinogalactan protein 14)
- LOC4341996 (leucine-rich repeat extensin-like protein 2)
- LOC4342453 (fasciclin-like arabinogalactan protein 15)
- LOC4342528 (non-specific lipid transfer protein GPI-anchored 5)
- LOC4342529 (non-specific lipid transfer protein GPI-anchored 5)
- LOC4342534 (non-specific lipid transfer protein GPI-anchored 5)
- LOC4342643 (hydroxyproline O-galactosyltransferase GALT6)
- LOC4342645 (hydroxyproline O-galactosyltransferase GALT6)
- LOC4342656 (non-specific lipid transfer protein GPI-anchored 14)
- LOC4343755 (arabinosyltransferase RRA2)
- LOC4343965 (non-specific lipid transfer protein-like 1)
- LOC4344592 (hydroxyproline O-galactosyltransferase GALT2)
- LOC4345261 (fasciclin-like arabinogalactan protein 1)
- LOC4345458 (hydroxyproline O-galactosyltransferase HPGT1)
- LOC4345902 (fasciclin-like arabinogalactan protein 1)
- LOC4345960 (fasciclin-like arabinogalactan protein 7)
- LOC4346499 (fasciclin-like arabinogalactan protein 2)
- LOC4347365 (fasciclin-like arabinogalactan protein 1)
- LOC4352446 (pollen-specific leucine-rich repeat extensin-like protein 3)
- LOC9269038 (fasciclin-like arabinogalactan protein 7)
- LOC9270363 (non-specific lipid transfer protein GPI-anchored 5)
- LOC9270480 (non-specific lipid transfer protein GPI-anchored 2)
- LOC9271858 (fasciclin-like arabinogalactan protein 13)
- LOC9272001 (leucine-rich repeat extensin-like protein 6)
- LOC9272120 (fasciclin-like arabinogalactan protein 13)
- LOC_Os03g48610

Cell wall organisation > cell wall proteins > expansin activities (39):
- LOC107276362 (expansin-A25-like)
- LOC107276428 (expansin-A24-like)
- LOC107276467 (expansin-A17-like)
- LOC107276660 (expansin-A23)
- LOC107276661 (expansin-A23)
- LOC107276948 (putative expansin-A27)
- LOC107277053 (expansin-A15-like)
- LOC107277540 (putative expansin-A30)
- LOC4325180 (expansin-A11-like)
- LOC4327217 (expansin-A8-like)
- LOC4327218 (expansin-A9-like)
- LOC4327568 (expansin-A2-like)
- LOC4328966 (expansin-A13-like)
- LOC4328967 (expansin-A14-like)
- LOC4328971 (expansin-A22-like)
- LOC4330706 (expansin-A5-like)
- LOC4331516 (expansin-like A1)
- LOC4331665 (expansin-A12)
- LOC4331666 (expansin-A18-like)
- LOC4331667 (expansin-A19-like)
- LOC4331668 (expansin-A20-like)
- LOC4332763 (expansin-A6-like)
- LOC4332961 (expansin-A21-like)
- LOC4333168 (expansin-A31-like)
- LOC4334606 (expansin-A7-like)
- LOC4335222 (expansin-A1-like)
- LOC4336776 (expansin-A10-like)
- LOC4338278 (expansin-A3-like)
- LOC4338279 (expansin-A33)
- LOC4339106 (expansin-A4-like)
- LOC4341549 (expansin-A16-like)
- LOC4342086 (expansin-A29-like)
- LOC4343213 (expansin-like A3)
- LOC4346331 (expansin-A32-like)
- LOC4348718 (expansin-A28-like)
- LOC4349265 (expansin-like A2)
- LOC4352454 (expansin-A26-like)
- LOC9267660 (expansin-B16-like)
- LOC9269361 (expansin-like B1)
